Glycerophospholipid metabolism in Natronobacterium texcoconense

Class: Membrane lipid metabolism. Proteins placed by automatic annotation (unreviewed entries).

Member: geranylgeranylglycerol-phosphate geranylgeranyltransferase (EC 2.5.1.42). Genes: SAMN04489842_0858 (A0A1H1AYP1)
  sn-3-O-(geranylgeranyl)glycerol 1-phosphate + (2E,6E,10E)-geranylgeranyl diphosphate = 2,3-bis-O-(geranylgeranyl)-sn-glycerol 1-phosphate + diphosphate [RHEA:18109]
Member: sn-glycerol-1-phosphate dehydrogenase (EC 1.1.1.261). Genes: egsA (SAMN04489842_0678, A0A1H1AFD8)
  sn-glycerol 1-phosphate + NADP(+) = dihydroxyacetone phosphate + NADPH + H(+) [RHEA:21416]
  sn-glycerol 1-phosphate + NAD(+) = dihydroxyacetone phosphate + NADH + H(+) [RHEA:21412]
Member: phosphoglycerol geranylgeranyltransferase (EC 2.5.1.41). Genes: SAMN04489842_1095 (A0A1H1BMZ8), SAMN04489842_2632 (A0A1H1GVG2)
  sn-glycerol 1-phosphate + (2E,6E,10E)-geranylgeranyl diphosphate = sn-3-O-(geranylgeranyl)glycerol 1-phosphate + diphosphate [RHEA:23404]
Member: CDP-2,3-bis-(O-geranylgeranyl)-sn-glycerol synthase (EC 2.7.7.67). Genes: carS (SAMN04489842_2758, A0A1H1H2L6)
  2,3-bis-O-(geranylgeranyl)-sn-glycerol 1-phosphate + CTP + H(+) = CDP-2,3-bis-O-(geranylgeranyl)-sn-glycerol + diphosphate [RHEA:25690]
